Sucrose metabolism in Eubacterium ramulus ATCC 29099

Class: Glycan biosynthesis. Proteins placed by automatic annotation (unreviewed entries).

Other members. Genes: HMPREF0373_01318 (U2PA61)
